Organism: Vigna radiata
Source: PlantRegMap
Method: promoter scan with the factor's binding motif, no further support

Genes with the motif in their promoter (245):
Vradi0007s00270, Vradi0007s01110, Vradi0007s01550, Vradi0007s02630, Vradi0023s00660, Vradi0070s00410, Vradi0083s00740, Vradi0083s01100, Vradi0083s01140, Vradi0086s00040, Vradi0131s00160, Vradi0133s00150, Vradi0134s00100, Vradi0147s00210, Vradi0149s00320, Vradi0154s00400, Vradi0161s00100, Vradi0169s00100, Vradi0179s00420, Vradi0180s00010, Vradi0184s00040, Vradi0190s00070, Vradi0198s00100, Vradi01g02720, Vradi01g04140,
Vradi01g04680, Vradi01g05190, Vradi01g06210, Vradi01g07690, Vradi01g09500, Vradi01g10170, Vradi01g10240, Vradi01g11360, Vradi01g12450, Vradi01g13930, Vradi01g14150, Vradi01g14440, Vradi0214s00130, Vradi0246s00150, Vradi0253s00270, Vradi0264s00210, Vradi0273s00230, Vradi0293s00100, Vradi0297s00080, Vradi02g00900, Vradi02g01220, Vradi02g01890, Vradi02g03040, Vradi02g03540, Vradi02g03910,
Vradi02g04960, Vradi02g05510, Vradi02g05940, Vradi02g06770, Vradi02g07110, Vradi02g07900, Vradi02g08100, Vradi02g08710, Vradi02g08720, Vradi02g09680, Vradi02g10260, Vradi02g11930, Vradi02g12090, Vradi02g13420, Vradi02g14120, Vradi02g14190, Vradi0303s00070, Vradi0321s00050, Vradi0339s00040, Vradi0359s00040, Vradi0367s00030, Vradi0368s00090, Vradi0387s00090, Vradi03g01550, Vradi03g01750,
Vradi03g04240, Vradi03g04440, Vradi03g04580, Vradi03g04990, Vradi03g05470, Vradi03g05570, Vradi03g05790, Vradi03g05950, Vradi03g06060, Vradi03g07080, Vradi03g08520, Vradi03g08740, Vradi03g08950, Vradi03g08980, Vradi03g09430, Vradi03g09650, Vradi04g00060, Vradi04g01290, Vradi04g01520, Vradi04g03840, Vradi04g05630, Vradi04g06230, Vradi04g07390, Vradi04g07670, Vradi04g08620,
Vradi04g09950, Vradi05g01760, Vradi05g02460, Vradi05g03050, Vradi05g03540, Vradi05g04160, Vradi05g05880, Vradi05g06070, Vradi05g06230, Vradi05g07030, Vradi05g07580, Vradi05g07990, Vradi05g08220, Vradi05g08860, Vradi05g09460, Vradi05g09590, Vradi05g09780, Vradi05g10000, Vradi05g12820, Vradi05g13790, Vradi05g16890, Vradi05g17710, Vradi05g18820, Vradi05g19110, Vradi05g19270,
Vradi05g19380, Vradi05g19760, Vradi05g23500, Vradi0604s00020, Vradi06g01430, Vradi06g02180, Vradi06g02250, Vradi06g02850, Vradi06g02910, Vradi06g04280, Vradi06g05020, Vradi06g05200, Vradi06g05940, Vradi06g07900, Vradi06g08890, Vradi06g10850, Vradi06g12380, Vradi06g14060, Vradi06g14570, Vradi06g16700, Vradi06g16820, Vradi07g01930, Vradi07g02390, Vradi07g02590, Vradi07g03820,
Vradi07g04290, Vradi07g06460, Vradi07g06970, Vradi07g07320, Vradi07g07890, Vradi07g08150, Vradi07g08630, Vradi07g10700, Vradi07g11680, Vradi07g12050, Vradi07g13670, Vradi07g16230, Vradi07g16860, Vradi07g17310, Vradi07g18110, Vradi07g19580, Vradi07g19640, Vradi07g19800, Vradi07g20330, Vradi07g20820, Vradi07g22410, Vradi07g23450, Vradi07g25190, Vradi07g29340, Vradi07g30610,
Vradi08g02520, Vradi08g02900, Vradi08g04530, Vradi08g07300, Vradi08g07370, Vradi08g08510, Vradi08g09070, Vradi08g09530, Vradi08g09610, Vradi08g09890, Vradi08g10990, Vradi08g12050, Vradi08g13110, Vradi08g13200, Vradi08g14280, Vradi08g14380, Vradi08g16090, Vradi08g17090, Vradi08g18180, Vradi08g18720, Vradi08g19430, Vradi08g21070, Vradi08g21100, Vradi08g21420, Vradi09g00940,
Vradi09g01620, Vradi09g04070, Vradi09g04770, Vradi09g04890, Vradi09g05000, Vradi09g06130, Vradi09g07090, Vradi09g07290, Vradi09g08330, Vradi09g09650, Vradi10g00320, Vradi10g01100, Vradi10g01210, Vradi10g03880, Vradi10g04620, Vradi10g06210, Vradi10g06770, Vradi10g08790, Vradi10g09600, Vradi10g09950, Vradi10g10120, Vradi10g10900, Vradi10g11190, Vradi10g12570, Vradi10g12960,
Vradi11g00410, Vradi11g01740, Vradi11g03480, Vradi11g05030, Vradi11g05360, Vradi11g06140, Vradi11g06240, Vradi11g06740, Vradi11g06980, Vradi11g07630, Vradi11g07650, Vradi11g07710, Vradi11g07860, Vradi11g08190, Vradi11g09270, Vradi11g10890, Vradi11g11890, Vradi11g11910, Vradi11g11920, Vradi11g12570

Regulon: Vradi04g08830 targets
